Photobacterium_phosphoreum_MAG_02__testmultiplegenomes_RAST_fbamodel_SEED_model (TheMEMOLab/SalmonMicrobialGenomeAtlas_SMGA): Carbon fixation in photosynthetic organisms
Organism: Photobacterium phosphoreum
3 reactions and 5 genes.
The model file names no subsystems; reactions are grouped by the subsystem or pathway that their identifiers have in BiGG, VMH, KEGG or MetaCyc, so a group may be only a fragment of its pathway.

reaction | equation | compartment | EC | gene rule | PMID
Sedoheptulose 1,7-bisphosphate D-glyceraldehyde-3-phosphate-lyase | Sedoheptulose 1,7-bisphosphate <=> Glycerone-phosphate + D-Erythrose4-phosphate | cytosol_0 | 4.1.2.-, 4.1.2.13 | Photobacterium_phosphoreum_MAG_02__testmultiplegenomes.RAST.CDS.1184 or Photobacterium_phosphoreum_MAG_02__testmultiplegenomes.RAST.CDS.984 | -
D Fructose 6 phosphate D glyceraldehyde 3 phosphate glycolaldehyde transferase | D-fructose-6-phosphate + Glyceraldehyde3-phosphate <=> D-Xylulose5-phosphate + D-Erythrose4-phosphate | cytosol_0 | 2.2.1.1 | Photobacterium_phosphoreum_MAG_02__testmultiplegenomes.RAST.CDS.954 or Photobacterium_phosphoreum_MAG_02__testmultiplegenomes.RAST.CDS.2159 | -
ATP:D-ribulose-5-phosphate 1-phosphotransferase | ATP + D-Ribulose5-phosphate => ADP + H+ + D-Ribulose 1,5-bisphosphate | cytosol_0 | 2.7.1.19 | Photobacterium_phosphoreum_MAG_02__testmultiplegenomes.RAST.CDS.829 | -